L-methionine biosynthesis via salvage pathway in Xanthomonas cerealis pv. cerealis

Class: Amino-acid biosynthesis. Proteins placed by automatic annotation (unreviewed entries).

Sub-pathway: L-methionine from S-methyl-5-thio-alpha-D-ribose 1-phosphate
Step 1 of 6: S-methyl-5-thioribose-1-phosphate isomerase (EC 5.3.1.23). Genes: mtnA (E4A48_06015, A0A514EB75)
  5-(methylsulfanyl)-alpha-D-ribose 1-phosphate = 5-(methylsulfanyl)-D-ribulose 1-phosphate [RHEA:19989]
  5-deoxy-alpha-D-ribose 1-phosphate = 5-deoxy-D-ribulose 1-phosphate [RHEA:61296]
Step 2 of 6: methylthioribulose 1-phosphate dehydratase (EC 4.2.1.109). Genes: mtnB (E4A48_05285, A0A514EAX4)
  5-(methylsulfanyl)-D-ribulose 1-phosphate = 5-methylsulfanyl-2,3-dioxopentyl phosphate + H2O [RHEA:15549]
Step 3 of 6: acireductone synthase (EC 3.1.3.77). Genes: mtnC (E4A48_05275, A0A514EAW4)
  5-methylsulfanyl-2,3-dioxopentyl phosphate + H2O = 1,2-dihydroxy-5-(methylsulfanyl)pent-1-en-3-one + phosphate [RHEA:21700]
Step 5 of 6: acireductone dioxygenase (Fe(2+)-requiring) (EC 1.13.11.54); acireductone dioxygenase (Ni(2+)-requiring) (EC 1.13.11.53). Genes: mtnD (E4A48_05280, A0A514EB46)
  1,2-dihydroxy-5-(methylsulfanyl)pent-1-en-3-one + O2 = 4-methylsulfanyl-2-oxobutanoate + formate + 2 H(+) [RHEA:24504]
  1,2-dihydroxy-5-(methylsulfanyl)pent-1-en-3-one + O2 = 3-(methylsulfanyl)propanoate + CO + formate + 2 H(+) [RHEA:14161]
